Organism: Nocardia mangyaensis. Proteins placed by automatic annotation (unreviewed entries).

Sub-pathway: chorismate from D-erythrose 4-phosphate and phosphoenolpyruvate
Step 1 of 7: 3-deoxy-7-phosphoheptulonate synthase (EC 2.5.1.54). Genes: BOX37_02970 (A0A1J0VM38), BOX37_08940 (A0A1J0VPW3), BOX37_17095 (A0A1J0VTM0)
  D-erythrose 4-phosphate + phosphoenolpyruvate + H2O = 7-phospho-2-dehydro-3-deoxy-D-arabino-heptonate + phosphate [RHEA:14717]
Step 2 of 7: 3-dehydroquinate synthase (EC 4.2.3.4). Genes: aroB (BOX37_19340, A0A1J0VUX7)
  7-phospho-2-dehydro-3-deoxy-D-arabino-heptonate = 3-dehydroquinate + phosphate [RHEA:21968]
Step 3 of 7: 3-dehydroquinate dehydratase (EC 4.2.1.10). Genes: aroQ (BOX37_31570, A0A1J0W0D0)
  3-dehydroquinate = 3-dehydroshikimate + H2O [RHEA:21096]
Step 5 of 7: shikimate kinase (EC 2.7.1.71). Genes: aroK (BOX37_19335, A0A1J0VUP4)
  shikimate + ATP = 3-phosphoshikimate + ADP + H(+) [RHEA:13121]
Step 6 of 7: 3-phosphoshikimate 1-carboxyvinyltransferase (EC 2.5.1.19). Genes: aroA (BOX37_24415, A0A1J0VWW1)
  3-phosphoshikimate + phosphoenolpyruvate = 5-O-(1-carboxyvinyl)-3-phosphoshikimate + phosphate [RHEA:21256]
Step 7 of 7: chorismate synthase (EC 4.2.3.5). Genes: aroC (BOX37_19330, A0A1J0W2J8)
  5-O-(1-carboxyvinyl)-3-phosphoshikimate = chorismate + phosphate [RHEA:21020]

Pathway: chorismate biosynthesis (metabolic intermediate biosynthesis) in Nocardia mangyaensis.
